Pathway: Integrated stress response (ISR) signaling pathway - Streptomyces tubercidicus
KEGG pathway stud04156
Organism: Streptomyces tubercidicus (Prokaryotes > Bacteria > Actinomycetota > Streptomyces)
Projected from a reference pathway through KEGG orthologs, so not all of it need apply to this organism.
Class: Cellular Processes > Cell growth and death

## Genes
STRTU_000600: HSP90 family protein [K04079]
STRTU_001036: tRNA-Met [K14230]
STRTU_002309: tRNA-Met [K14230]
STRTU_002311: tRNA-Met [K14230]
STRTU_003323: tRNA-Met [K14230]
STRTU_003968: tRNA-Met [K14230]
STRTU_004897: tRNA-Ile [K14230]
dnaK (STRTU_003739): molecular chaperone DnaK [K04043]
dnaK (STRTU_006693): molecular chaperone DnaK [K04043]
groL (STRTU_002831): chaperonin GroEL [K04077; EC 5.6.1.7]
groL (STRTU_004045): chaperonin GroEL [K04077; EC 5.6.1.7]
